Q0JFT0
Organism: Oryza sativa Japonica Group

Receptors in cell-cell communication lists:
1. Os04g0689400: listed by PlantPhoneDB; from orthologs